Organism: Morus notabilis
Source: PlantRegMap (part 1 of 2)
Method: promoter scan with the factor's binding motif, no further support

Genes with the motif in their promoter (2476):
L484_004344, L484_018567, L484_002258, L484_026575, L484_022247, L484_018491, L484_020189, L484_000555, L484_020453, L484_009731, L484_025671, L484_020374, L484_016953, L484_008943, L484_003772, L484_022295, L484_003843, L484_027000, Putative, L484_014446, L484_013431, L484_015309, L484_011503, L484_009268, L484_003043,
L484_021215, L484_023505, L484_005248, L484_011933, L484_006391, L484_024473, L484_022233, L484_008665, L484_011311, L484_008348, L484_021025, L484_018653, L484_018540, L484_003912, L484_011687, L484_009694, L484_003852, L484_011535, L484_003415, L484_000948, L484_020721, L484_021642, L484_025370, L484_007881, L484_015611,
L484_022630, L484_002500, L484_018924, L484_000418, L484_003314, L484_008865, L484_007282, L484_022301, L484_021369, L484_001212, L484_014030, L484_018295, L484_005256, L484_001183, L484_018962, L484_010560, L484_018925, L484_027071, L484_022548, L484_018860, L484_002367, L484_003750, L484_023811, L484_026526, L484_012028,
L484_009413, L484_001296, L484_017517, L484_011172, L484_014005, L484_022377, L484_014602, L484_005753, L484_017842, L484_013785, L484_004036, L484_022711, L484_018034, L484_010197, L484_015813, L484_001714, L484_000228, L484_004215, L484_012251, L484_013776, L484_013094, L484_004201, L484_022554, L484_012487, L484_007172,
L484_001280, L484_006698, L484_026900, L484_005881, L484_019844, L484_000893, L484_024721, L484_003931, L484_008289, L484_024673, L484_000304, L484_001688, L484_022110, L484_021584, L484_009395, L484_020293, L484_000311, L484_010756, L484_010763, L484_023923, L484_023221, L484_012509, L484_002436, Probable, L484_025255,
L484_007623, L484_001523, L484_001453, L484_007550, L484_002569, L484_011877, L484_012005, L484_003603, L484_021401, L484_021632, L484_009769, L484_012463, L484_008256, L484_012032, L484_019808, L484_000259, L484_026953, L484_015413, L484_016945, L484_004503, L484_025811, L484_006799, L484_007377, L484_021020, L484_023226,
L484_008249, L484_007208, L484_012838, L484_011344, L484_016454, L484_022222, L484_014427, L484_010897, L484_002620, L484_002773, L484_014808, L484_005457, L484_018897, L484_009280, L484_027116, L484_012605, L484_024326, L484_003978, L484_003305, L484_027667, L484_021627, L484_013934, L484_011159, L484_015048, L484_003028,
L484_001859, L484_006356, L484_005935, L484_023703, L484_010119, L484_003688, L484_009006, L484_017505, L484_021052, L484_026548, L484_002158, L484_015673, L484_011417, L484_017316, L484_001466, L484_010891, L484_025121, L484_008654, L484_021466, L484_020469, L484_007203, L484_000738, L484_011667, L484_013025, L484_021626,
L484_008839, L484_006306, L484_027520, L484_027696, L484_021254, L484_017184, L484_007528, L484_015987, L484_020502, L484_004205, L484_020649, L484_024856, L484_024610, Chalcone, L484_023050, L484_011564, L484_025555, OTU, L484_022709, L484_017286, L484_020111, L484_027414, L484_003127, L484_018032, L484_002197,
L484_007034, L484_000156, L484_000542, L484_019407, L484_016972, L484_007962, L484_005611, L484_009185, L484_000073, L484_006044, L484_002767, L484_026850, L484_004864, L484_017606, L484_013210, L484_015690, L484_024815, L484_005898, L484_013879, L484_017810, L484_027503, L484_019253, L484_016423, L484_001467, L484_021224,
L484_020897, L484_011884, L484_009188, L484_020230, L484_025116, L484_007816, L484_008213, L484_026774, L484_026777, L484_011748, L484_017841, L484_005051, L484_007770, L484_000736, L484_017167, L484_010579, L484_022393, L484_023791, L484_017925, L484_003480, L484_011390, L484_015618, L484_027477, L484_005599, L484_009162,
L484_027465, L484_000722, L484_011702, L484_009114, L484_013679, L484_018452, L484_014015, L484_010631, L484_014608, L484_022958, L484_002240, L484_016078, L484_014580, L484_026213, L484_004892, L484_013441, L484_026201, L484_008263, L484_003104, L484_010001, L484_017002, L484_003016, L484_008193, L484_010438, L484_014281,
L484_007173, L484_007125, L484_026449, L484_025194, L484_014843, L484_002878, L484_000841, L484_020954, L484_022661, L484_016906, L484_014799, L484_004644, L484_018726, L484_002201, L484_022809, L484_016461, L484_016995, L484_018277, L484_008462, L484_022523, L484_017877, L484_002900, L484_017923, L484_026916, L484_013508,
L484_000918, L484_016728, L484_011266, L484_027146, L484_009681, L484_001609, L484_003355, L484_003354, L484_022268, L484_026038, L484_009516, L484_002518, L484_008038, L484_013087, L484_024983, L484_005042, L484_021141, L484_023713, L484_023711, L484_019300, L484_022641, L484_005121, L484_000787, L484_015424, L484_027786,
L484_024905, L484_023929, L484_006994, L484_012793, L484_014716, L484_015817, L484_007846, L484_014680, L484_010955, L484_022373, L484_027759, L484_018574, L484_010804, L484_005593, L484_026465, L484_001841, L484_015829, L484_011591, L484_008177, L484_000339, L484_001435, L484_001868, L484_002585, L484_009893, L484_006234,
L484_005046, L484_008502, L484_000544, L484_011945, L484_024009, L484_020729, L484_021146, L484_020512, L484_003660, L484_005211, L484_004911, L484_001844, L484_015769, L484_011256, L484_023952, L484_024432, L484_010313, L484_002621, L484_010978, L484_027855, L484_002047, L484_019189, L484_001943, L484_006636, L484_016907,
L484_017146, L484_021569, L484_022386, L484_000581, L484_014145, L484_018480, L484_024145, L484_004011, L484_002993, L484_010923, L484_008191, L484_023483, L484_011660, L484_007108, L484_005134, L484_001010, L484_001479, L484_020735, L484_000120, L484_024237, L484_017283, L484_025575, L484_015669, L484_026908, L484_015050,
L484_017432, L484_018240, L484_012382, L484_009700, L484_026836, L484_019015, L484_016840, L484_000705, L484_016238, L484_005560, L484_024359, L484_013521, L484_012423, L484_011343, L484_016034, L484_013418, L484_010505, L484_013843, L484_018049, L484_021825, L484_016954, L484_007383, L484_011032, L484_027093, L484_023201,
L484_014807, L484_012736, L484_009075, L484_005208, L484_008143, L484_012875, L484_023178, L484_007286, L484_007407, L484_006883, L484_017561, L484_022300, L484_017931, L484_011230, L484_026722, L484_023121, L484_003307, L484_027091, L484_026831, L484_000825, L484_023090, L484_002371, L484_014969, L484_005143, L484_026036,
L484_010859, L484_015505, L484_018730, L484_004771, L484_016601, L484_026879, L484_027519, L484_014381, L484_007501, L484_002897, L484_008422, L484_025880, L484_020830, L484_011937, L484_011714, L484_010440, L484_008039, L484_011498, L484_022586, L484_015026, L484_000405, L484_025685, L484_020874, L484_009888, L484_004351,
L484_001501, L484_027479, L484_024896, L484_020338, L484_021111, L484_004133, L484_001646, L484_014792, L484_005207, L484_013132, L484_023986, L484_013635, L484_009528, L484_004172, L484_000844, L484_025007, L484_012131, L484_008720, L484_000551, L484_004527, L484_002676, L484_008114, L484_017338, L484_013069, L484_016973,
L484_002071, L484_022185, L484_017481, L484_006080, L484_009827, L484_026905, L484_002188, L484_007445, L484_026516, L484_002793, L484_007787, L484_020852, L484_012525, L484_004901, L484_008170, L484_013269, L484_022254, L484_000489, L484_027147, L484_003031, L484_006559, L484_006866, L484_000059, L484_003313, L484_021782,
L484_020941, L484_024832, L484_011383, L484_007893, L484_009335, L484_025852, L484_007314, L484_016325, L484_026060, L484_005733, L484_021348, L484_026939, L484_014516, L484_018966, L484_025226, L484_002523, L484_000457, L484_015700, L484_020072, L484_006010, L484_003589, L484_004125, L484_008631, L484_010223, L484_005950,
L484_019946, L484_010916, L484_004910, L484_023932, L484_000117, L484_026626, L484_024772, L484_024143, L484_027440, L484_003432, L484_015619, L484_018852, L484_006515, L484_001278, L484_010718, L484_025926, L484_005720, L484_017645, L484_005850, L484_013580, L484_026911, L484_027618, L484_025814, L484_016388, L484_001113,
L484_003935, L484_008971, L484_023784, L484_027483, L484_003540, L484_012581, L484_025871, L484_015725, L484_010654, L484_017912, L484_001504, L484_008999, L484_009393, L484_006739, L484_020945, L484_014604, L484_008639, L484_021851, L484_018768, L484_012898, L484_015130, L484_019742, L484_019190, L484_019304, L484_021120,
L484_027783, L484_009407, L484_012278, L484_007670, L484_007571, L484_021053, L484_000459, L484_000349, L484_025869, L484_003157, L484_003073, L484_000598, L484_025696, L484_013337, L484_018396, L484_015716, L484_000110, L484_019865, L484_011623, L484_011012, L484_015425, L484_024661, L484_009927, L484_027017, L484_007862,
L484_016565, L484_019281, L484_019299, L484_012621, L484_000016, L484_018630, L484_002348, L484_020006, L484_005755, L484_016922, L484_027876, L484_020235, L484_016614, L484_027813, L484_001669, L484_021482, L484_000560, L484_016059, L484_007115, L484_008965, L484_002811, L484_016872, L484_017881, L484_017480, L484_003825,
L484_027697, L484_022868, L484_002006, L484_017102, L484_008165, L484_016070, L484_010793, L484_025597, L484_000008, L484_024653, L484_004078, L484_026674, L484_011575, L484_007689, L484_010789, L484_016215, L484_017335, L484_016419, L484_016293, L484_024914, L484_008233, L484_005561, L484_021351, L484_004103, L484_024908,
L484_004522, L484_014853, L484_014554, L484_003994, L484_004445, L484_024563, L484_020747, L484_005804, L484_020886, L484_026796, L484_021759, L484_017025, L484_022029, L484_019074, L484_024431, L484_017204, L484_008389, L484_007687, L484_001330, L484_014344, L484_000783, L484_007812, L484_001260, L484_004002, L484_008467,
L484_002145, L484_007090, L484_023579, L484_022248, L484_012062, L484_005744, L484_003085, L484_010296, L484_021996, L484_000282, L484_016066, L484_003753, L484_011806, L484_000521, L484_026848, L484_005982, L484_011555, L484_006616, L484_002771, L484_008306, L484_024136, L484_000665, L484_003179, L484_019394, L484_023394,
L484_018297, L484_013237, L484_020360, L484_027324, L484_001348, L484_025156, L484_002912, L484_015929, L484_006861, L484_027099, L484_019649, L484_009635, L484_019770, L484_001995, L484_027019, L484_019316, L484_013823, L484_025283, L484_011170, L484_015072, L484_000552, L484_011414, L484_017110, L484_019625, L484_010730,
L484_024746, L484_010618, L484_015925, L484_001434, L484_023208, L484_014293, L484_010575, L484_014119, L484_014064, L484_013619, L484_015044, L484_006406, L484_019579, L484_013530, L484_006888, L484_001389, L484_003235, L484_010679, L484_021590, L484_014517, L484_015256, L484_005686, L484_022969, L484_001030, L484_026383,
L484_024807, L484_027077, L484_022319, L484_004280, L484_009968, L484_012147, L484_012250, L484_023202, L484_007303, L484_007987, L484_008601, L484_002207, L484_011807, L484_009444, L484_001819, L484_016905, L484_026419, L484_002589, L484_013151, L484_016733, L484_026712, L484_024708, L484_002964, L484_018535, L484_004311,
L484_002004, L484_008961, L484_016231, L484_007029, L484_010650, L484_018212, L484_017064, L484_000246, L484_022776, L484_013718, L484_005191, L484_002753, L484_009265, L484_016798, L484_003675, L484_017734, L484_003126, L484_007217, L484_021742, L484_017995, L484_016173, L484_012270, L484_021201, L484_007808, L484_000874,
L484_009509, L484_002888, L484_011075, L484_001250, L484_027780, L484_003943, L484_009246, L484_004298, L484_026706, L484_012822, L484_010536, L484_021387, L484_001452, L484_012620, L484_009122, L484_027101, L484_004716, L484_025853, L484_014880, L484_003483, L484_023924, L484_001309, L484_003130, L484_020125, L484_017156,
L484_014613, L484_014126, L484_027199, L484_012987, L484_007193, L484_012529, L484_012437, L484_023133, L484_016191, L484_024321, L484_027106, L484_017351, L484_025663, L484_012911, L484_025934, L484_019196, L484_008903, L484_017756, L484_018613, L484_027102, L484_011641, L484_022123, L484_007946, L484_019802, L484_024790,
L484_019244, L484_026605, L484_017105, L484_011510, L484_027544, L484_022446, L484_000858, L484_006632, L484_021173, L484_026628, L484_011303, L484_003635, L484_025329, L484_027301, L484_021730, L484_025846, L484_024938, L484_021205, L484_012071, L484_018110, L484_013911, L484_007754, L484_021284, L484_024450, L484_000233,
L484_002971, L484_021531, L484_000199, L484_005380, L484_021076, L484_021971, L484_017928, L484_007206, L484_003153, L484_000642, L484_005389, L484_021646, L484_026517, L484_000205, L484_011731, L484_012073, L484_008351, L484_027224, L484_009337, L484_001143, L484_011167, L484_008317, L484_006165, L484_003465, L484_027363,
L484_021414, L484_013553, L484_016793, L484_000294, L484_019411, L484_010483, L484_025153, L484_008132, L484_006390, L484_009748, L484_004368, L484_009131, L484_002043, L484_025202, L484_027041, L484_010796, L484_011606, L484_012652, L484_008337, L484_005186, L484_019676, L484_023522, L484_004903, L484_010482, L484_015621,
L484_002824, L484_021091, L484_001593, L484_000181, L484_002935, L484_025159, L484_007096, L484_017030, L484_024217, L484_006931, L484_007221, L484_000681, L484_003374, L484_009041, L484_004923, L484_025534, L484_008970, L484_012111, L484_009622, L484_007121, L484_012300, L484_021669, L484_006186, L484_004872, L484_012415,
L484_014207, L484_022003, L484_008127, L484_001380, L484_015919, L484_017826, L484_000634, L484_015186, L484_024171, L484_025847, L484_008635, L484_001583, L484_022860, L484_013218, L484_010526, L484_004719, L484_000485, L484_022104, L484_023687, L484_023872, L484_018547, L484_016854, L484_003626, L484_001506, L484_018413,
L484_002652, L484_010803, L484_022986, L484_010011, L484_003934, L484_011181, L484_000347, L484_023634, L484_008222, L484_024911, L484_023972, L484_004164, L484_001342, L484_016028, L484_013501, L484_000109, L484_017835, L484_016015, L484_006930, L484_025047, L484_026978, L484_008811, L484_003625, L484_028027, L484_001182,
L484_010633, L484_025030, L484_023898, L484_000168, L484_025040, L484_007938, L484_006372, L484_003550, L484_015824, L484_016605, L484_017797, L484_015926, L484_001487, L484_000231, L484_011095, L484_025893, L484_014647, L484_004422, L484_008437, L484_025947, L484_007253, L484_006458, L484_005728, L484_007663, L484_003108,
L484_000280, L484_016625, L484_008510, L484_024548, L484_002941, L484_008806, L484_003439, L484_002187, L484_027223, L484_014313, L484_001524, L484_001811, L484_023753, L484_013669, L484_002376, L484_027812, L484_027474, L484_027104, L484_009582, L484_004409, L484_021399, L484_026161, L484_016837, L484_005359, L484_016638,
L484_007368, L484_003828, L484_006170, L484_006525, L484_002977, L484_025668, L484_011270, L484_001680, L484_027285, L484_004127, L484_015179, L484_006096, L484_004256, L484_015658, L484_022362, L484_028098, L484_003452, L484_014292, L484_017079, L484_017740, L484_013373, L484_004970, L484_003737, L484_001013, L484_019747,
L484_027176, L484_004171, L484_014250, L484_013940, L484_013155, L484_022259, L484_000254, L484_027958, L484_002251, L484_003484, L484_015796, L484_021368, L484_012402, L484_027659, L484_007295, L484_024875, L484_007068, L484_023377, L484_016354, L484_006018, L484_013481, L484_015450, L484_027652, L484_000058, L484_007997,
L484_001647, L484_010032, L484_020425, L484_016453, L484_012627, L484_010610, L484_022972, L484_000898, L484_001899, L484_011421, L484_010453, L484_028072, L484_009402, L484_026797, L484_022836, L484_023476, L484_016220, L484_011504, L484_011640, L484_015723, L484_025144, L484_011749, L484_003784, L484_009490, L484_009313,
L484_009202, L484_016682, L484_004309, L484_023714, L484_012174, L484_000850, L484_017801, L484_018516, L484_015748, L484_026811, L484_024751, L484_022668, L484_021622, L484_013493, L484_016857, L484_026416, L484_027187, L484_026050, L484_000217, L484_002944, L484_025699, L484_008023, L484_019362, L484_005672, L484_023809,
L484_013033, L484_002694, L484_002664, L484_009341, L484_003835, L484_017763, L484_006579, Ras-related, L484_007340, L484_023392, L484_024621, L484_022073, L484_002216, L484_016554, L484_007564, L484_009178, L484_009456, L484_019562, L484_027272, L484_003637, L484_002310, L484_014342, L484_011859, L484_015979, L484_015978,
L484_003299, L484_017658, L484_006850, L484_010616, L484_000408, L484_013503, L484_000143, L484_016194, L484_012660, L484_006081, L484_012699, L484_022746, L484_005404, L484_014865, L484_001195, L484_026891, L484_016306, L484_025191, L484_011506, L484_011154, L484_007211, L484_025482, L484_024185, L484_017327, L484_005249

Regulon: L484_011468 targets
